Proximal tubule bicarbonate reclamation - Otolemur garnettii (small-eared galago)
KEGG pathway oga04964
Organism: Otolemur garnettii (small-eared galago) (Eukaryotes > Animals > Mammals > Primates)
Derived from the reference map by orthology, which does not show that the pathway is active here.
Class: Organismal Systems > Excretory system

Genes
* MDH1 (100944822): malate dehydrogenase, cytoplasmic [K00025; EC 1.1.1.37]
* 100947600: glutamate dehydrogenase 1, mitochondrial-like [K00261; EC 1.4.1.3]
* GLUD1 (100954275): glutamate dehydrogenase 1, mitochondrial [K00261; EC 1.4.1.3]
* GLS2 (100942507): glutaminase liver isoform, mitochondrial [K01425; EC 3.5.1.2]
* GLS (100956041): glutaminase kidney isoform, mitochondrial isoform X1 [K01425; EC 3.5.1.2]
* FXYD2 (100962702): sodium/potassium-transporting ATPase subunit gamma [K01538]
* ATP1A3 (100943178): sodium/potassium-transporting ATPase subunit alpha-3 isoform X2 [K01539; EC 7.2.2.13]
* ATP1A1 (100944949): sodium/potassium-transporting ATPase subunit alpha-1 [K01539; EC 7.2.2.13]
* ATP1A4 (100953795): sodium/potassium-transporting ATPase subunit alpha-4 [K01539; EC 7.2.2.13]
* 100954113: sodium/potassium-transporting ATPase subunit alpha-2 isoform X1 [K01539; EC 7.2.2.13]
* ATP1B4 (100947270): protein ATP1B4 isoform X1 [K01540]
* ATP1B3 (100947982): sodium/potassium-transporting ATPase subunit beta-3 [K01540]
* ATP1B1 (100958465): sodium/potassium-transporting ATPase subunit beta-1 [K01540]
* ATP1B2 (100964465): sodium/potassium-transporting ATPase subunit beta-2 [K01540]
* PCK2 (100941836): phosphoenolpyruvate carboxykinase [GTP], mitochondrial [K01596; EC 4.1.1.32]
* PCK1 (100963401): phosphoenolpyruvate carboxykinase, cytosolic [GTP] [K01596; EC 4.1.1.32]
* AQP1 (105886866): aquaporin-1 [K09864]
* SLC9A3 (100963588): solute carrier family 9 (sodium/hydrogen exchanger), member 3 [K12040]
* SLC4A4 (100942562): solute carrier family 4 (sodium bicarbonate cotransporter), member 4 [K13575]
* SLC38A3 (100961799): sodium-coupled neutral amino acid transporter 3 [K13576]
* SLC25A10 (100952913): solute carrier family 25 (mitochondrial dicarboxylate transporter), member 10 [K13577]
* CA2 (100958433): carbonic anhydrase 2 [K18245; EC 4.2.1.1]
* CA4 (100949481): carbonic anhydrase 4 [K18246; EC 4.2.1.1]
